AGORA2 Parabacteroides distasonis ERR1022330: Galactose metabolism
Organism: Parabacteroides distasonis ERR1022330
5 reactions and 11 genes.
Reactions are grouped by the subsystem they have in other AGORA2 strains.

1. b-galactosidase (LACZ), EC 3.2.1.23
   H2O + Lactose -> D-Galactose + D-glucose  (cytoplasm)
   Genes: ERR1022330.contigs.RAST.CDS.407 or ERR1022330.contigs.RAST.CDS.1098 or ERR1022330.contigs.RAST.CDS.4303 or ERR1022330.contigs.RAST.CDS.992 or ERR1022330.contigs.RAST.CDS.1582 or ERR1022330.contigs.RAST.CDS.3774 or ERR1022330.contigs.RAST.CDS.1314 or ERR1022330.contigs.RAST.CDS.3795 or ERR1022330.contigs.RAST.CDS.3240
   MetaNetX MNXR93705

2. Galactokinase (GALK), EC 2.7.1.6
   ATP + D-Galactose -> ADP + D-galactopyranose 1-phosphate + H+  (cytoplasm)
   Genes: ERR1022330.contigs.RAST.CDS.733
   MetaNetX MNXR32659

3. UDPglucose-Hexose-1-Phosphate Uridylyltransferase (UGLT), EC 2.7.7.12
   D-galactopyranose 1-phosphate + UDPglucose <-> D-Glucose 1-phosphate + UDP-D-galactose(2-)  (cytoplasm)
   KEGG R00955; MetaNetX MNXR105090

4. UTP-Glucose-1-Phosphate Uridylyltransferase (GALU), EC 2.7.7.9
   D-Glucose 1-phosphate + H+ + UTP <-> Diphosphate + UDPglucose  (cytoplasm)
   MetaNetX MNXR69105

5. UDPglucose 4-Epimerase (UDPG4E), EC 5.1.3.2
   UDPglucose <-> UDP-D-galactose(2-)  (cytoplasm)
   Genes: ERR1022330.contigs.RAST.CDS.197
   KEGG R00291; MetaNetX MNXR105057

Genes: ERR1022330.contigs.RAST.CDS.733, ERR1022330.contigs.RAST.CDS.407, ERR1022330.contigs.RAST.CDS.1098, ERR1022330.contigs.RAST.CDS.4303, ERR1022330.contigs.RAST.CDS.992, ERR1022330.contigs.RAST.CDS.1582, ERR1022330.contigs.RAST.CDS.3774, ERR1022330.contigs.RAST.CDS.1314, ERR1022330.contigs.RAST.CDS.3795, ERR1022330.contigs.RAST.CDS.3240, ERR1022330.contigs.RAST.CDS.197